Organism: Pseudoalteromonas rubra. Proteins placed by automatic annotation (unreviewed entries).

Sub-pathway: AMP from ADP
Step 1 of 1: adenylate kinase (EC 2.7.4.3). Genes: adk (TW77_01395, A0A0F4QZ85)
  AMP + ATP = 2 ADP [RHEA:12973]

Sub-pathway: AMP from adenine
Step 1 of 1: adenine phosphoribosyltransferase (EC 2.4.2.7). Genes: apt (TW77_18130, A0A0F4QHB7)
  AMP + diphosphate = 5-phospho-alpha-D-ribose 1-diphosphate + adenine [RHEA:16609]

Pathway: AMP biosynthesis via salvage pathway (purine metabolism) in Pseudoalteromonas rubra.
